Organism: Anaerococcus lactolyticus ATCC 51172. Proteins placed by automatic annotation (unreviewed entries).

Member: UDP-N-acetylglucosamine diphosphorylase (EC 2.7.7.23); glucosamine-1-phosphate N-acetyltransferase (EC 2.3.1.157). Genes: glmU (HMPREF0072_0410, C2BDJ0)
  N-acetyl-alpha-D-glucosamine 1-phosphate + UTP + H(+) = UDP-N-acetyl-alpha-D-glucosamine + diphosphate [RHEA:13509]
  alpha-D-glucosamine 1-phosphate + acetyl-CoA = N-acetyl-alpha-D-glucosamine 1-phosphate + CoA + H(+) [RHEA:13725]

Pathway: LPS lipid A biosynthesis (bacterial outer membrane biogenesis) in Anaerococcus lactolyticus ATCC 51172.
